MapMan bin: RNA processing > RNA surveillance > exosome complex > associated co-factor activities > SUPERKILLER (SKI) regulation complex
Species: Petunia axillaris
Database: MapMan bin assignment (PLAZA 5.0)
Identifier: 16.4.1.2.6
Parent bin: RNA processing > RNA surveillance > exosome complex > associated co-factor activities
Child terms with annotated genes: RNA processing > RNA surveillance > exosome complex > associated co-factor activities > SUPERKILLER (SKI) regulation complex > RNA helicase component SKI2 (2); RNA processing > RNA surveillance > exosome complex > associated co-factor activities > SUPERKILLER (SKI) regulation complex > component SKI3 (1); RNA processing > RNA surveillance > exosome complex > associated co-factor activities > SUPERKILLER (SKI) regulation complex > component SKI8/VIP3 (1); RNA processing > RNA surveillance > exosome complex > associated co-factor activities > SUPERKILLER (SKI) regulation complex > associated EXO9 interaction GTPase (SKI7) (2)

RNA processing > RNA surveillance > exosome complex > associated co-factor activities > SUPERKILLER (SKI) regulation complex > RNA helicase component SKI2 (2):
Peaxi162Scf00216g00141, Peaxi162Scf00842g00018

RNA processing > RNA surveillance > exosome complex > associated co-factor activities > SUPERKILLER (SKI) regulation complex > component SKI3 (1):
Peaxi162Scf00385g01220

RNA processing > RNA surveillance > exosome complex > associated co-factor activities > SUPERKILLER (SKI) regulation complex > component SKI8/VIP3 (1):
Peaxi162Scf00498g00525

RNA processing > RNA surveillance > exosome complex > associated co-factor activities > SUPERKILLER (SKI) regulation complex > associated EXO9 interaction GTPase (SKI7) (2):
Peaxi162Scf00634g00037, Peaxi162Scf00683g00036
